Organism: Geobacter anodireducens. Proteins placed by automatic annotation (unreviewed entries).

Member: acyl phosphate:glycerol-3-phosphate acyltransferase (EC 2.3.1.275). Genes: plsY (SE37_00440, A0A0C1QSG5)
  an acyl phosphate + sn-glycerol 3-phosphate = a 1-acyl-sn-glycero-3-phosphate + phosphate [RHEA:34075]
Member: phosphate acyltransferase (EC 2.3.1.274). Genes: plsX (SE37_07145, A0A0C1TNJ8)
  a fatty acyl-[ACP] + phosphate = an acyl phosphate + holo-[ACP] [RHEA:42292]

Pathway: phospholipid metabolism (lipid metabolism) in Geobacter anodireducens.
